Pathway: Butanoate metabolism - Alteromonas macleodii English Channel 673
KEGG pathway amg00650
Organism: Alteromonas macleodii English Channel 673 (Prokaryotes > Bacteria > other Gammaproteobacteria > Alteromonas)
The steps and any description are KEGG's general ones. This genome's genes are matched to them by orthology.
Class: Metabolism > Carbohydrate metabolism

## GABA (gamma-Aminobutyrate) shunt (module M00027, partly present)
1. L-Glutamate => 4-Aminobutanoate. L-Glutamate <=> 4-Aminobutanoate + CO2 (R00261, EC 4.1.1.15). Catalysed by glutamate decarboxylase: AMEC673_17480.
2. 4-Aminobutanoate <=> Succinate semialdehyde. Reaction R01648 or R10178. No gene is listed for this step.
3. Succinate semialdehyde => Succinate. Succinate semialdehyde + NAD+ + H2O <=> Succinate + NADH + H+ (R00713, EC 1.2.1.16). Catalysed by succinate-semialdehyde dehydrogenase / glutarate-semialdehyde dehydrogenase: AMEC673_19000. Alternatively: Succinate semialdehyde + NADP+ + H2O <=> Succinate + NADPH + H+ (R00714, EC 1.2.1.16, 1.2.1.79). Catalysed by succinate-semialdehyde dehydrogenase / glutarate-semialdehyde dehydrogenase: AMEC673_19000.

## Ketone body biosynthesis, acetyl-CoA => acetoacetate/3-hydroxybutyrate/acetone (module M00088, partly present)
1. Acetyl-CoA <=> Acetoacetyl-CoA. 2 Acetyl-CoA <=> CoA + Acetoacetyl-CoA (R00238, EC 2.3.1.9). Catalysed by acetyl-CoA C-acetyltransferase: AMEC673_07695.
2. Acetoacetyl-CoA + Acetyl-CoA => (S)-3-Hydroxy-3-methylglutaryl-CoA. Reaction R01978. No gene is listed for this step.
3. (S)-3-Hydroxy-3-methylglutaryl-CoA => Acetoacetate + Acetyl-CoA. (S)-3-Hydroxy-3-methylglutaryl-CoA <=> Acetyl-CoA + Acetoacetate (R01360, EC 4.1.3.4). Catalysed by hydroxymethylglutaryl-CoA lyase: AMEC673_07665.
4. Acetoacetate <=> (R)-3-Hydroxybutanoate. (R)-3-Hydroxybutanoate + NAD+ <=> Acetoacetate + NADH + H+ (R01361, EC 1.1.1.30). Catalysed by 3-hydroxybutyrate dehydrogenase: AMEC673_06635.
5. From the product of step 3: Acetoacetate => Acetone. Reaction R01366. No gene is listed for this step.

## Further reactions
* Acetoacetate <=> Acetoacetyl-CoA. Succinyl-CoA + Acetoacetate <=> Succinate + Acetoacetyl-CoA (R00410, EC 2.8.3.5). Catalysed by 3-oxoacid CoA-transferase subunit A: AMEC673_09720; 3-oxoacid CoA-transferase subunit B: AMEC673_09715.
* Succinate <=> Fumarate. Quinone + Succinate <=> Hydroquinone + Fumarate (R02164, EC 1.3.5.1). Catalysed by succinate dehydrogenase flavoprotein subunit: sdhA (AMEC673_09425); succinate dehydrogenase iron-sulfur subunit: AMEC673_09430; succinate dehydrogenase cytochrome b subunit: AMEC673_09415; succinate dehydrogenase membrane anchor subunit: AMEC673_09420.
* Pyruvate => (S)-2-Acetolactate. (S)-2-Acetolactate + CO2 <=> 2 Pyruvate (R00226, EC 2.2.1.6). Catalysed by acetolactate synthase I/II/III large subunit: AMEC673_02035, AMEC673_17895; acetolactate synthase I/III small subunit: AMEC673_02040.
* Crotonoyl-CoA => Butanoyl-CoA. Butanoyl-CoA + NAD+ <=> Crotonoyl-CoA + NADH + H+ (R01171, EC 1.3.1.44). Catalysed by enoyl-[acyl-carrier protein] reductase / trans-2-enoyl-CoA reductase (NAD+): AMEC673_16540.
* Crotonoyl-CoA <=> (S)-3-Hydroxybutanoyl-CoA. (S)-3-Hydroxybutanoyl-CoA <=> Crotonoyl-CoA + H2O (R03026, EC 4.2.1.17). Catalysed by 3-hydroxyacyl-CoA dehydrogenase / enoyl-CoA hydratase / 3-hydroxybutyryl-CoA epimerase: fadJ (AMEC673_05875); 3-hydroxyacyl-CoA dehydrogenase / enoyl-CoA hydratase / 3-hydroxybutyryl-CoA epimerase / enoyl-CoA isomerase: fadB (AMEC673_02395).
* (S)-3-Hydroxybutanoyl-CoA <=> Acetoacetyl-CoA. (S)-3-Hydroxybutanoyl-CoA + NAD+ <=> Acetoacetyl-CoA + NADH + H+ (R01975, EC 1.1.1.35). Catalysed by 3-hydroxyacyl-CoA dehydrogenase / enoyl-CoA hydratase / 3-hydroxybutyryl-CoA epimerase: fadJ; 3-hydroxyacyl-CoA dehydrogenase / enoyl-CoA hydratase / 3-hydroxybutyryl-CoA epimerase / enoyl-CoA isomerase: fadB; 3-hydroxyacyl-CoA dehydrogenase: AMEC673_08085.
* (S)-3-Hydroxybutanoyl-CoA <=> (R)-3-Hydroxybutanoyl-CoA (R03276, EC 5.1.2.3). Catalysed by 3-hydroxyacyl-CoA dehydrogenase / enoyl-CoA hydratase / 3-hydroxybutyryl-CoA epimerase: fadJ; 3-hydroxyacyl-CoA dehydrogenase / enoyl-CoA hydratase / 3-hydroxybutyryl-CoA epimerase / enoyl-CoA isomerase: fadB.
* 2-Hydroxyglutarate <=> 2-Hydroxyglutaryl-CoA. Acetyl-CoA + 2-Hydroxyglutarate <=> Acetate + 2-Hydroxyglutaryl-CoA (R04000, EC 2.8.3.12). Catalysed by glutaconate CoA-transferase, subunit A: AMEC673_15545; glutaconate CoA-transferase, subunit B: AMEC673_15550.
* Glutaconyl-1-CoA => Crotonoyl-CoA. Glutaconyl-1-CoA <=> Crotonoyl-CoA + CO2 (R03028, EC 1.3.8.6, 7.2.4.5). Catalysed by carboxybiotin decarboxylase: AMEC673_05170.
